RNA processing > messenger ribonucleoparticle (mRNP) export > TREX/THO mRNP trafficking complex > mRNA export adaptor activities > UAP56-associated factor (UIEF)
Solanum tuberosum, MapMan bin assignment (PLAZA 5.0)

Identifier: 16.10.1.2.2
Parent bin: RNA processing > messenger ribonucleoparticle (mRNP) export > TREX/THO mRNP trafficking complex > mRNA export adaptor activities

Genes assigned to this bin (1):
- PGSC0003DMG400005793
